# Vitamin B6 metabolism - Naasia aerilata
KEGG pathway naei00750
Organism: Naasia aerilata (Prokaryotes > Bacteria > Actinomycetota > Naasia)
Genes are placed on KEGG's reference pathway by orthology. The organism may not use every step.
Only part of this genome's gene assignments is listed here.
Class: Metabolism > Metabolism of cofactors and vitamins

Reactions:
  Pyridoxine phosphate => Pyridoxal phosphate. Pyridoxine phosphate + Oxygen <=> Hydrogen peroxide + Pyridoxal phosphate (R00278, EC 1.4.3.5). Catalysed by pyridoxamine 5'-phosphate oxidase: pdxH_1 (GCM126_15780), pdxH_2 (GCM126_24320).
  D-Ribose 5-phosphate + D-Glyceraldehyde 3-phosphate + L-Glutamine => Pyridoxal phosphate. D-Ribose 5-phosphate + D-Glyceraldehyde 3-phosphate + L-Glutamine <=> Pyridoxal phosphate + L-Glutamate + 3 H2O + Orthophosphate (R10089, EC 4.3.3.6). Catalysed by pyridoxal 5'-phosphate synthase pdxS subunit: pdxS (GCM126_28410); pyridoxal 5'-phosphate synthase pdxT subunit: pdxT (GCM126_28420).
  O-Phospho-4-hydroxy-L-threonine => 4-Hydroxy-L-threonine. O-Phospho-4-hydroxy-L-threonine + H2O <=> 4-Hydroxy-L-threonine + Orthophosphate (R05086, EC 4.2.3.1). Catalysed by threonine synthase: GCM126_01360.
  Pyridoxine <=> Pyridoxal. Pyridoxine + Oxygen <=> Pyridoxal + Hydrogen peroxide (R01711, EC 1.4.3.5). Catalysed by pyridoxamine 5'-phosphate oxidase: pdxH_1, pdxH_2.
  Pyridoxamine phosphate => Pyridoxal phosphate. Pyridoxamine phosphate + H2O + Oxygen <=> Pyridoxal phosphate + Ammonia + Hydrogen peroxide (R00277, EC 1.4.3.5). Catalysed by pyridoxamine 5'-phosphate oxidase: pdxH_1, pdxH_2.
  Pyridoxamine <=> Pyridoxal. Pyridoxamine + H2O + Oxygen <=> Pyridoxal + Ammonia + Hydrogen peroxide (R01710, EC 1.4.3.5). Catalysed by pyridoxamine 5'-phosphate oxidase: pdxH_1, pdxH_2.
  Pyridoxamine <=> Pyridoxal. Pyridoxamine + Pyruvate <=> Pyridoxal + L-Alanine (R01712, EC 2.6.1.30). Catalysed by pyridoxamine---pyruvate transaminase: GCM126_31000.

Modules complete in this genome:
  Pyridoxal phosphate biosynthesis, R5P + glyceraldehyde-3P + glutamine => pyridoxal-P (M00916)
